One subsystem of EMBL GEMs Psychroflexus torquis ATCC 700755, a genome-scale metabolic model of Psychroflexus torquis ATCC 700755: 27 reactions and 22 genes.
The model file names no subsystems; reactions are grouped by the subsystem or pathway that their identifiers have in BiGG, VMH, KEGG or MetaCyc, so a group may be only a fragment of its pathway.

- 4-Aminobutanoate [extracellular space] + H+ [extracellular space] <-> 4-Aminobutanoate [cytosol] + H+ [cytosol]. 4 aminobutyrate reversible transport in via proton symport, no gene assigned.
- Acetaldehyde [extracellular space] <-> Acetaldehyde [cytosol]. Acetaldehyde reversible transport, spontaneous (no gene).
- L-Alanine [extracellular space] + Sodium [extracellular space] -> L-Alanine [cytosol] + Sodium [cytosol]. Alanine-Sodium symporter, encoded by WP_015024886.1.
- Benzoate [extracellular space] <-> Benzoate [cytosol]. Benzoate transport (diffusion), spontaneous (no gene).
- Choline [extracellular space] + H+ [extracellular space] <-> Choline [cytosol] + H+ [cytosol]. Choline transport via proton symport, encoded by WP_015025943.1.
- CO2 [extracellular space] <-> CO2 [cytosol]. CO2 transporter via diffusion, spontaneous (no gene).
- Ethanolamine [extracellular space] <-> Ethanolamine [cytosol]. Ethanolamine transport via diffusion  extracellular, no gene assigned.
- Fumarate [extracellular space] + 3 H+ [extracellular space] -> Fumarate [cytosol] + 3 H+ [cytosol]. Fumarate transport via proton symport (3 H), encoded by WP_015025017.1.
- D-Glyceraldehyde [extracellular space] <-> D-Glyceraldehyde [cytosol]. Glyceraldehyde facilitated diffusion, encoded by WP_015024249.1.
- Glycolate [extracellular space] + H+ [extracellular space] <-> Glycolate [cytosol] + H+ [cytosol]. Glycolate transport via proton symport, reversible, no gene assigned.
- Glycerol [cytosol] <-> Glycerol [extracellular space]. Glycerol transport via channel, encoded by WP_015024249.1.
- Reduced glutathione [extracellular space] -> Reduced glutathione [cytosol]. Glutathione transport, no gene assigned.
- H2O [extracellular space] <-> H2O [cytosol]. H2O transport via diffusion, spontaneous (no gene).
- Hydrogen sulfide [extracellular space] <-> Hydrogen sulfide [cytosol]. H2St, spontaneous (no gene).
- H+ [extracellular space] + Potassium [extracellular space] -> H+ [cytosol] + Potassium [cytosol]. Potassium reversible transport  via proton symport, encoded by WP_015022771.1 or WP_015023211.1 or WP_015025323.1.
- H+ [extracellular space] + Lactose [extracellular space] <-> H+ [cytosol] + Lactose [cytosol]. Lactose transport via proton symport, no gene assigned.
- Sodium [cytosol] + H+ [extracellular space] -> H+ [cytosol] + Sodium [extracellular space]. Sodium proton antiporter  HNA is 11, encoded by WP_015023664.1 or WP_015023665.1 or WP_015023666.1 or WP_015023667.1 or WP_015023668.1 or WP_015023669.1 or WP_015023670.1 or WP_015025541.1.
- Ammonium [extracellular space] <-> Ammonium [cytosol]. Ammonia reversible transport, encoded by WP_015025799.1 (can also be spontaneous).
- NMN [extracellular space] -> NMN [cytosol]. NMN permease, encoded by WP_015023811.1.
- O2 [extracellular space] <-> O2 [cytosol]. O2 transport  diffusion, spontaneous (no gene).
- H+ [extracellular space] + Phosphate [extracellular space] <-> H+ [cytosol] + Phosphate [cytosol]. Phosphate reversible transport via symport, encoded by WP_015025023.1.
- H+ [extracellular space] + L-Proline [extracellular space] <-> H+ [cytosol] + L-Proline [cytosol]. L proline reversible transport via proton symport, encoded by WP_015024049.1 or WP_015025243.1.
- Sodium [extracellular space] + L-Proline [extracellular space] -> Sodium [cytosol] + L-Proline [cytosol]. Na+/Proline-L symporter, encoded by WP_015023747.1 or WP_015025243.1.
- 2 Sodium [extracellular space] + Sulfate [extracellular space] -> 2 Sodium [cytosol] + Sulfate [cytosol]. SO4t4 2, encoded by WP_015023113.1.
- Spermidine [cytosol] + H+ [extracellular space] -> H+ [cytosol] + Spermidine [extracellular space]. Spermidine transport out via proton antiport, no gene assigned.
- H+ [extracellular space] + Thiamin [extracellular space] -> H+ [cytosol] + Thiamin [cytosol]. Thiamine transport in via proton symport, no gene assigned.
- Urea [extracellular space] <-> Urea [cytosol]. Urea transport via facilitate diffusion, encoded by WP_015024249.1.

Subsystem: Transport, extracellular